Organism: Sagittula stellata E-37. Proteins placed by automatic annotation (unreviewed entries).

Other members. Genes: SSE37_13808 (A3K565)

Pathway: urate degradation (purine metabolism) in Sagittula stellata E-37.
